Longevity regulating pathway - multiple species in Eremothecium sinecaudum
Subsystem of ecModel_batch_curated (Yeast-Species-GEMs, ec_Eremothecium_sinecaudum_GEM), a genome-scale metabolic model of Eremothecium sinecaudum. It holds 7 reactions and 7 genes.

reaction | equation | compartment | EC | gene rule | PMID
adenylate cyclase | ATP => 3',5'-cyclic AMP + diphosphate | cytoplasm | 4.6.1.1 | CYR1 | -
catalase (No1) | 2 hydrogen peroxide [peroxisome] + 3.268e-10 prot_A0A0X8HW29 [cytoplasm] => 2 H2O [peroxisome] + oxygen [peroxisome] | several | - | CTA1 | -
NAD nucleosidase nuclear (arm) | H2O + NAD => pmet_r_0767 | nucleus | - | AW171_hschr2871 or HST4 or HST1 or HST3 or HST2 | -
NAD nucleosidase nuclear (No1) | pmet_r_0767 [nucleus] + 2.0129e-05 prot_A0A109UWX0 [cytoplasm] => ADP-ribose [nucleus] + H+ [nucleus] + nicotinamide [nucleus] | several | - | AW171_hschr2871 | -
NAD nucleosidase nuclear (No2) | pmet_r_0767 [nucleus] + 2.0129e-05 prot_A0A109UXC5 [cytoplasm] => ADP-ribose [nucleus] + H+ [nucleus] + nicotinamide [nucleus] | several | - | HST4 | -
NAD nucleosidase nuclear (No3) | pmet_r_0767 [nucleus] + 2.0129e-05 prot_A0A109V094 [cytoplasm] => ADP-ribose [nucleus] + H+ [nucleus] + nicotinamide [nucleus] | several | - | HST3 | -
NAD nucleosidase nuclear (No4) | pmet_r_0767 [nucleus] + 2.0129e-05 prot_A0A109V057 [cytoplasm] => ADP-ribose [nucleus] + H+ [nucleus] + nicotinamide [nucleus] | several | - | HST2 | -

Genes: CYR1, CTA1, AW171_hschr2871, HST4, HST1, HST3, HST2